Coenzyme A biosynthesis in Kribbella antiqua

Class: Cofactor biosynthesis. Proteins placed by automatic annotation (unreviewed entries).

Sub-pathway: CoA from (R)-pantothenate
Step 1 of 5: pantothenate kinase (EC 2.7.1.33). Genes: coaX (EV646_103170, A0A4R2IWD4), coaA (EV646_104570, A0A4R2IWY7)
  (R)-pantothenate + ATP = (R)-4'-phosphopantothenate + ADP + H(+) [RHEA:16373]
Step 3 of 5: phosphopantothenoylcysteine decarboxylase (EC 4.1.1.36); phosphopantothenate--cysteine ligase (CTP) (EC 6.3.2.5). Genes: coaBC (EV646_102616, A0A4R2IZZ0)
  N-[(R)-4-phosphopantothenoyl]-L-cysteine + H(+) = (R)-4'-phosphopantetheine + CO2 [RHEA:16793]
  (R)-4'-phosphopantothenate + L-cysteine + CTP = N-[(R)-4-phosphopantothenoyl]-L-cysteine + CMP + diphosphate + H(+) [RHEA:19397]
Step 4 of 5: pantetheine-phosphate adenylyltransferase (EC 2.7.7.3). Genes: coaD (EV646_11019, A0A4R2IHA2)
  (R)-4'-phosphopantetheine + ATP + H(+) = 3'-dephospho-CoA + diphosphate [RHEA:19801]
Step 5 of 5: dephospho-CoA kinase (EC 2.7.1.24). Genes: coaE (EV646_101663, A0A4V2S5C8)
  3'-dephospho-CoA + ATP = ADP + CoA + H(+) [RHEA:18245]
